A KEGG organism pathway
Organism: Coxiella mudrowiae (Prokaryotes > Bacteria > other Gammaproteobacteria > Coxiella)
Genes are placed on KEGG's reference pathway by orthology. The organism may not use every step.

## Reaction sequence 1 (genes listed for only part of it)
Step 1: Chorismate <=> 4-Hydroxybenzoate. Reaction R01302. No gene is listed for this step.
Step 2: 4-Hydroxybenzoate + all-trans-Polyprenyl diphosphate => 4-Hydroxy-3-polyprenylbenzoate. all-trans-Polyprenyl diphosphate + 4-Hydroxybenzoate <=> 4-Hydroxy-3-polyprenylbenzoate + Diphosphate (R05000, EC 2.5.1.39). Catalysed by 4-hydroxybenzoate polyprenyltransferase: ubiA (CleRT_14850).
Step 3: 4-Hydroxy-3-polyprenylbenzoate => 2-Polyprenylphenol. Reaction R04985. No gene is listed for this step.
Step 4: 2-Polyprenylphenol => 2-Polyprenyl-6-hydroxyphenol. 2-Polyprenylphenol + NADPH + H+ + Oxygen <=> 2-Polyprenyl-6-hydroxyphenol + NADP+ + H2O (R08768, EC 1.14.13.240). Catalysed by 2-polyprenylphenol 6-hydroxylase: CleRT_14730.
Step 5: 2-Polyprenyl-6-hydroxyphenol => 2-Polyprenyl-6-methoxyphenol. 2-Polyprenyl-6-hydroxyphenol + S-Adenosyl-L-methionine <=> 2-Polyprenyl-6-methoxyphenol + S-Adenosyl-L-homocysteine (R08769, EC 2.1.1.222). Catalysed by 2-polyprenyl-6-hydroxyphenyl methylase / 3-demethylubiquinone-9 3-methyltransferase: ubiG (CleRT_12670).
Step 6: 2-Polyprenyl-6-methoxyphenol => 2-Methoxy-6-all-trans-polyprenyl-1,4-benzoquinol. 2-Polyprenyl-6-methoxyphenol + Oxygen <=> 2-Methoxy-6-all-trans-polyprenyl-1,4-benzoquinol + H2O (R12658, EC 1.14.13.-). Catalysed by 2-octaprenyl-6-methoxyphenol hydroxylase: visC (CleRT_14740).
Step 7: 2-Methoxy-6-all-trans-polyprenyl-1,4-benzoquinol => 5-Methoxy-2-methyl-3-(all-trans-polyprenyl)benzene-1,4-diol. S-Adenosyl-L-methionine + 2-Methoxy-6-all-trans-polyprenyl-1,4-benzoquinol <=> S-Adenosyl-L-homocysteine + 5-Methoxy-2-methyl-3-(all-trans-polyprenyl)benzene-1,4-diol (R09737, EC 2.1.1.201). Catalysed by demethylmenaquinone methyltransferase / 2-methoxy-6-polyprenyl-1,4-benzoquinol methylase: ubiE (CleRT_15440).
Step 8: 5-Methoxy-2-methyl-3-(all-trans-polyprenyl)benzene-1,4-diol => 3-Demethylubiquinol. 5-Methoxy-2-methyl-3-(all-trans-polyprenyl)benzene-1,4-diol + Reduced acceptor + Oxygen <=> 3-Demethylubiquinol + Acceptor + H2O (R12067, EC 1.14.99.60). Catalysed by 3-demethoxyubiquinol 3-hydroxylase: coq7 (CleRT_00950).
Step 9: 3-Demethylubiquinol => Ubiquinol. S-Adenosyl-L-methionine + 3-Demethylubiquinol <=> S-Adenosyl-L-homocysteine + Ubiquinol (R12657, EC 2.1.1.64). Catalysed by 2-polyprenyl-6-hydroxyphenyl methylase / 3-demethylubiquinone-9 3-methyltransferase: ubiG.

## Further reactions
Demethylmenaquinol => Menaquinol. Demethylmenaquinol + S-Adenosyl-L-methionine <=> Menaquinol + S-Adenosyl-L-homocysteine (R09736, EC 2.1.1.163). Catalysed by demethylmenaquinone methyltransferase / 2-methoxy-6-polyprenyl-1,4-benzoquinol methylase: ubiE.
Phylloquinone => Phylloquinol. Phylloquinone + NADH + H+ <=> Phylloquinol + NAD+ (R03816, EC 1.6.5.2). Catalysed by NAD(P)H dehydrogenase (quinone): wrbA (CleRT_02810).
Links 2-Polyprenyl-3-methyl-6-methoxy-1,4-benzoquinone and 2-Polyprenyl-3-methyl-5-hydroxy-6-methoxy-1,4-benzoquinone. 2-Polyprenyl-3-methyl-6-methoxy-1,4-benzoquinone + Reduced acceptor + Oxygen <=> 2-Polyprenyl-3-methyl-5-hydroxy-6-methoxy-1,4-benzoquinone + Acceptor + H2O (R08775, EC 1.14.13.-). Catalysed by 3-demethoxyubiquinol 3-hydroxylase: coq7.
Menaquinone => Menaquinol. Menaquinone + H+ + NADH <=> Menaquinol + NAD+ (R02964, EC 1.6.5.2). Catalysed by NAD(P)H dehydrogenase (quinone): wrbA.
2-Polyprenyl-6-methoxyphenol + Oxygen <=> 2-Polyprenyl-6-methoxy-1,4-benzoquinone + H2O (R08773, EC 1.14.13.-). Catalysed by 2-octaprenyl-6-methoxyphenol hydroxylase: visC.
2-Polyprenyl-6-methoxy-1,4-benzoquinone + S-Adenosyl-L-methionine <=> 2-Polyprenyl-3-methyl-6-methoxy-1,4-benzoquinone + S-Adenosyl-L-homocysteine (R08774). Catalysed by demethylmenaquinone methyltransferase / 2-methoxy-6-polyprenyl-1,4-benzoquinol methylase: ubiE.

The pathway described above: Ubiquinone and other terpenoid-quinone biosynthesis - Coxiella mudrowiae
KEGG pathway cey00130
Class: Metabolism > Metabolism of cofactors and vitamins
